A KEGG organism pathway
Organism: Tannerella forsythia (Prokaryotes > Bacteria > Bacteroidota > Tannerella)
Genes are placed on KEGG's reference pathway by orthology. The organism may not use every step.

Reaction sequence 1 (genes listed for only part of it)
Step 1: Malonyl-[acyl-carrier protein] => Malonyl-[acp] methyl ester. Reaction R09543. No gene is listed for this step.
Step 2: Malonyl-[acp] methyl ester => 3-Ketoglutaryl-[acp] methyl ester. Malonyl-[acp] methyl ester + Malonyl-[acyl-carrier protein] <=> 3-Ketoglutaryl-[acp] methyl ester + CO2 + Acyl-carrier protein (R10115, EC 2.3.1.179, 2.3.1.41). Catalysed by 3-oxoacyl-[acyl-carrier-protein] synthase I: BFO_0008, BFO_1314; 3-oxoacyl-[acyl-carrier-protein] synthase II: fabF (BFO_1091), BFO_1132.
Step 3: 3-Ketoglutaryl-[acp] methyl ester => 3-Hydroxyglutaryl-[acp] methyl ester. 3-Ketoglutaryl-[acp] methyl ester + NADPH + H+ <=> 3-Hydroxyglutaryl-[acp] methyl ester + NADP+ (R10116, EC 1.1.1.100). Catalysed by 3-oxoacyl-[acyl-carrier protein] reductase: fabG_1 (BFO_1308), fabG_2 (BFO_2174), BFO_3030.
Step 4: 3-Hydroxyglutaryl-[acp] methyl ester => Enoylglutaryl-[acp] methyl ester. 3-Hydroxyglutaryl-[acp] methyl ester <=> Enoylglutaryl-[acp] methyl ester + H2O (R10117, EC 4.2.1.59). Catalysed by 3-hydroxyacyl-[acyl-carrier-protein] dehydratase: BFO_2574.
Step 5: Enoylglutaryl-[acp] methyl ester => Glutaryl-[acp] methyl ester. Enoylglutaryl-[acp] methyl ester + NADPH + H+ <=> Glutaryl-[acp] methyl ester + NADP+ (R10118, EC 1.3.1.10). Catalysed by enoyl-[acyl-carrier protein] reductase I: BFO_1782.
Step 6: Glutaryl-[acp] methyl ester => 3-Ketopimeloyl-[acp] methyl ester. Glutaryl-[acp] methyl ester + Malonyl-[acyl-carrier protein] <=> 3-Ketopimeloyl-[acp] methyl ester + CO2 + Acyl-carrier protein (R10119, EC 2.3.1.179, 2.3.1.41). Catalysed by 3-oxoacyl-[acyl-carrier-protein] synthase I: BFO_0008, BFO_1314; 3-oxoacyl-[acyl-carrier-protein] synthase II: fabF, BFO_1132.
Step 7: 3-Ketopimeloyl-[acp] methyl ester => 3-Hydroxypimeloyl-[acp] methyl ester. 3-Ketopimeloyl-[acp] methyl ester + NADPH + H+ <=> 3-Hydroxypimeloyl-[acp] methyl ester + NADP+ (R10120, EC 1.1.1.100). Catalysed by 3-oxoacyl-[acyl-carrier protein] reductase: fabG_1, fabG_2, BFO_3030.
Step 8: 3-Hydroxypimeloyl-[acp] methyl ester => Enoylpimeloyl-[acp] methyl ester. 3-Hydroxypimeloyl-[acp] methyl ester <=> Enoylpimeloyl-[acp] methyl ester + H2O (R10121, EC 4.2.1.59). Catalysed by 3-hydroxyacyl-[acyl-carrier-protein] dehydratase: BFO_2574.
Step 9: Enoylpimeloyl-[acp] methyl ester => Pimeloyl-[acyl-carrier protein] methyl ester. Enoylpimeloyl-[acp] methyl ester + NADPH + H+ <=> Pimeloyl-[acyl-carrier protein] methyl ester + NADP+ (R10122, EC 1.3.1.10). Catalysed by enoyl-[acyl-carrier protein] reductase I: BFO_1782.
Step 10: Pimeloyl-[acyl-carrier protein] methyl ester => Pimeloyl-[acyl-carrier protein]. Reaction R09725. No gene is listed for this step.

Further reactions
  Biotin => Biotinyl-5'-AMP. ATP + Biotin <=> Diphosphate + Biotinyl-5'-AMP (R01074, EC 6.3.4.15). Catalysed by BirA family transcriptional regulator, biotin operon repressor / biotin---[acetyl-CoA-carboxylase] ligase: BFO_0654.
  Biotinyl-5'-AMP => Holo-[carboxylase]. Biotinyl-5'-AMP + Apo-[carboxylase] <=> AMP + Holo-[carboxylase] (R05145, EC 6.3.4.15). Catalysed by BirA family transcriptional regulator, biotin operon repressor / biotin---[acetyl-CoA-carboxylase] ligase: BFO_0654.

Other genes on the map
  BFO_2728: putative 8-amino-7-oxononanoate synthase [K00654; EC 2.3.1.50]

The pathway described above: Biotin metabolism - Tannerella forsythia
KEGG pathway tfo00780
Class: Metabolism > Metabolism of cofactors and vitamins
